RNA degradation - Halobacteriovorax marinus
KEGG pathway bmx03018
Organism: Halobacteriovorax marinus (Prokaryotes > Bacteria > Bdellovibrionota > Halobacteriovorax)
Projected from a reference pathway through KEGG orthologs, so not all of it need apply to this organism.
Class: Genetic Information Processing > Folding, sorting and degradation

The correct processing, quality control and turnover of cellular RNA molecules are critical to many aspects in the expression of genetic information. In eukaryotes, two major pathways of mRNA decay exist and both pathways are initiated by poly(A) shortening of the mRNA. In the 5' to 3' pathway, this is followed by decapping which then permits the 5' to 3' exonucleolytic degradation of transcripts. In the 3' to 5' pathway, the exosome, a large multisubunit complex, plays a key role. The exosome exists in archaeal cells, too. In bacteria, endoribonuclease E, a key enzyme involved in RNA decay and processing, organizes a protein complex called degradosome. RNase E or R interacts with the phosphate-dependent exoribonuclease polynucleotide phosphorylase, DEAD-box helicases, and additional factors in the RNA-degrading complex.

Genes
* eno (BMS_1644): putative Enolase (2-phosphoglycerate dehydratase) (2-phospho-D-glycerate hydro-lyase) [K01689; EC 4.2.1.11]
* pnpA (BMS_1508): putative polyribonucleotide nucleotidyltransferase [K00962; EC 2.7.7.8]
* rhlE (BMS_0947): putative ATP-dependent RNA helicase [K11927; EC 5.6.2.7]
* BMS_0967: putative ATP-dependent RNA helicase [K11927; EC 5.6.2.7]
* BMS_0424: putative RNA helicase dead-box protein [K05592; EC 5.6.2.7]
* BMS_1370: putative ATP-dependent DNA helicase [K03654; EC 5.6.2.4]
* recQ (BMS_0896): ATP-dependent DNA helicase [K03654; EC 5.6.2.4]
* rho (BMS_0626): putative transcription termination factor rho [K03628]
* BMS_3193: putative phosphohydrolase [K18682; EC 3.1.-.-]
* BMS_0072: putative beta-lactamase family protein [K12574; EC 3.1.-.-]
* pfkA (BMS_3041): 6-phosphofructokinase [K00850; EC 2.7.1.11]
* dnaK (BMS_3243): Chaperone protein dnaK (HSP70) [K04043]
* groL (BMS_0281): 60 kDa chaperonin [K04077; EC 5.6.1.7]
